Vitamin B6 metabolism - Desulfitobacterium hafniense DCB-2
KEGG pathway dhd00750
Organism: Desulfitobacterium hafniense DCB-2 (Prokaryotes > Bacteria > Clostridia > Desulfitobacterium)
Genes are placed on KEGG's reference pathway by orthology. The organism may not use every step.
Class: Metabolism > Metabolism of cofactors and vitamins

## Reactions
- 2-Oxo-3-hydroxy-4-phosphobutanoate <=> O-Phospho-4-hydroxy-L-threonine. O-Phospho-4-hydroxy-L-threonine + 2-Oxoglutarate <=> 2-Oxo-3-hydroxy-4-phosphobutanoate + L-Glutamate (R05085, EC 2.6.1.52). Catalysed by phosphoserine aminotransferase: Dhaf_4579.
- O-Phospho-4-hydroxy-L-threonine => 2-Amino-3-oxo-4-phosphonooxybutyrate. O-Phospho-4-hydroxy-L-threonine + NAD+ <=> 2-Amino-3-oxo-4-phosphonooxybutyrate + NADH + H+ (R05681, EC 1.1.1.262). Catalysed by 4-hydroxythreonine-4-phosphate dehydrogenase: Dhaf_1967.
- 2-Amino-3-oxo-4-phosphonooxybutyrate => 3-Amino-2-oxopropyl phosphate. 2-Amino-3-oxo-4-phosphonooxybutyrate <=> 3-Amino-2-oxopropyl phosphate + CO2 (R07406, EC 1.1.1.262). Catalysed by 4-hydroxythreonine-4-phosphate dehydrogenase: Dhaf_1967.
- D-Ribose 5-phosphate + D-Glyceraldehyde 3-phosphate + L-Glutamine => Pyridoxal phosphate. D-Ribose 5-phosphate + D-Glyceraldehyde 3-phosphate + L-Glutamine <=> Pyridoxal phosphate + L-Glutamate + 3 H2O + Orthophosphate (R10089, EC 4.3.3.6). Catalysed by pyridoxal 5'-phosphate synthase pdxS subunit: Dhaf_1077; pyridoxal 5'-phosphate synthase pdxT subunit: Dhaf_0007, Dhaf_1078.
- O-Phospho-4-hydroxy-L-threonine => 4-Hydroxy-L-threonine. O-Phospho-4-hydroxy-L-threonine + H2O <=> 4-Hydroxy-L-threonine + Orthophosphate (R05086, EC 4.2.3.1). Catalysed by threonine synthase: Dhaf_3053.
- Pyridoxal => Pyridoxal phosphate. ATP + Pyridoxal <=> ADP + Pyridoxal phosphate (R00174, EC 2.7.1.35). Catalysed by pyridoxine kinase: Dhaf_2653.
- Pyridoxine => Pyridoxine phosphate. ATP + Pyridoxine <=> ADP + Pyridoxine phosphate (R01909, EC 2.7.1.35). Catalysed by pyridoxine kinase: Dhaf_2653.
- Pyridoxamine => Pyridoxamine phosphate. ATP + Pyridoxamine <=> ADP + Pyridoxamine phosphate (R02493, EC 2.7.1.35). Catalysed by pyridoxine kinase: Dhaf_2653.

## Modules complete in this genome
- Pyridoxal phosphate biosynthesis, R5P + glyceraldehyde-3P + glutamine => pyridoxal-P (M00916)
